L-leucine biosynthesis in Schaalia odontolytica

Class: Amino-acid biosynthesis. Proteins placed by automatic annotation (unreviewed entries).

Sub-pathway: L-leucine from 3-methyl-2-oxobutanoate
Step 1 of 4: 2-isopropylmalate synthase (EC 2.3.3.13). Genes: leuA (APY09_05990, A0A0V8RSW4), leuA (NCTC9935_00247, A0A2X0U368)
  3-methyl-2-oxobutanoate + acetyl-CoA + H2O = (2S)-2-isopropylmalate + CoA + H(+) [RHEA:21524]
Step 2 of 4: 3-isopropylmalate dehydratase (EC 4.2.1.33). Genes: leuD (APY09_06280, A0A0V8RSP1), leuC (APY09_06275, A0A0V8RSX8), leuC (NCTC9935_00331, A0A2X0U0P7), leuD (NCTC9935_00332, A0A2X0VBB2)
  (2R,3S)-3-isopropylmalate = (2S)-2-isopropylmalate [RHEA:32287]
Step 3 of 4: 3-isopropylmalate dehydrogenase (EC 1.1.1.85). Genes: leuB (APY09_09230, A0A0V8RRW7), leuB (NCTC9935_01430, A0A2X0U189)
  (2R,3S)-3-isopropylmalate + NAD(+) = 4-methyl-2-oxopentanoate + CO2 + NADH [RHEA:32271]
Step 4 of 4: branched-chain-amino-acid transaminase (EC 2.6.1.42). Genes: APY09_06115 (A0A0V8RSS2)
  L-leucine + 2-oxoglutarate = 4-methyl-2-oxopentanoate + L-glutamate [RHEA:18321]
  L-isoleucine + 2-oxoglutarate = (S)-3-methyl-2-oxopentanoate + L-glutamate [RHEA:24801]
  L-valine + 2-oxoglutarate = 3-methyl-2-oxobutanoate + L-glutamate [RHEA:24813]
Step 4 of 4: branched-chain-amino-acid transaminase (EC 2.6.1.42). Genes: ilvE (NCTC9935_00292, A0A2X0UGF9)
  L-isoleucine + 2-oxoglutarate = (S)-3-methyl-2-oxopentanoate + L-glutamate [RHEA:24801]
  L-leucine + 2-oxoglutarate = 4-methyl-2-oxopentanoate + L-glutamate [RHEA:18321]
  L-valine + 2-oxoglutarate = 3-methyl-2-oxobutanoate + L-glutamate [RHEA:24813]
